A KEGG organism pathway
Organism: Pseudoduganella umbonata (Prokaryotes > Bacteria > Betaproteobacteria > Pseudoduganella)
The steps and any description are KEGG's general ones. This genome's genes are matched to them by orthology.

## Reactions
* Trinitrotoluene => 4-Hydroxylamino-2,6-dinitrotoluene. Trinitrotoluene + 2 NADPH + 2 H+ <=> 4-Hydroxylamino-2,6-dinitrotoluene + 2 NADP+ + H2O (R08014, EC 1.-.-.-). Catalysed by nitroreductase / dihydropteridine reductase: nfsB (FCL38_04790); N-ethylmaleimide reductase: FCL38_03665, FCL38_17165, FCL38_30915.
* Trinitrotoluene => 4-Hydroxylamino-2,6-dinitrotoluene. Trinitrotoluene + 2 NADH + 2 H+ <=> 4-Hydroxylamino-2,6-dinitrotoluene + 2 NAD+ + H2O (R08017, EC 1.-.-.-). Catalysed by nitroreductase / dihydropteridine reductase: nfsB; N-ethylmaleimide reductase: FCL38_03665, FCL38_17165, FCL38_30915.
* Trinitrotoluene => 2-Hydroxylamino-4,6-dinitrotoluene. Trinitrotoluene + 2 NADH + 2 H+ <=> 2-Hydroxylamino-4,6-dinitrotoluene + 2 NAD+ + H2O (R08042, EC 1.-.-.-). Catalysed by nitroreductase / dihydropteridine reductase: nfsB; N-ethylmaleimide reductase: FCL38_03665, FCL38_17165, FCL38_30915.

Name of this pathway: Nitrotoluene degradation - Pseudoduganella umbonata
KEGG pathway mum00633
Class: Metabolism > Xenobiotics biodegradation and metabolism
